One subsystem of EMBL GEMs Leptospira alexanderi serovar Manhao 3 str L 60, a genome-scale metabolic model of Leptospira alexanderi serovar Manhao 3 str L 60: 54 reactions and 26 genes.
The model file names no subsystems; reactions are grouped by the subsystem or pathway that their identifiers have in BiGG, VMH, KEGG or MetaCyc, so a group may be only a fragment of its pathway.

1. 3-deoxy -D-manno-octulosonic -acid 8-phosphate synthase, EC 2.5.1.55
   D-Arabinose 5-phosphate + H2O + Phosphoenolpyruvate → 3-Deoxy-D-manno-octulosonate 8-phosphate + Phosphate  (cytosol)
   Genes: WP_010579014.1

2. 3-deoxy-manno-octulosonate-8-phosphatase, EC 3.1.3.45
   H2O + 3-Deoxy-D-manno-octulosonate 8-phosphate → 3-Deoxy-D-manno-2-octulosonate + Phosphate  (cytosol)

3. 3-deoxy-manno-octulosonate cytidylyltransferase, EC 2.7.7.38
   CTP + 3-Deoxy-D-manno-2-octulosonate → CMP-3-deoxy-D-manno-octulosonate + Diphosphate  (cytosol)
   Genes: WP_010577107.1

4. 3-deoxy-D-manno-octulosonic acid transferase, EC 2.4.99.12
   CMP-3-deoxy-D-manno-octulosonate + 2,3,2'3'-Tetrakis(beta-hydroxymyristoyl)-D-glucosaminyl-1,6-beta-D-glucosamine 1,4'-bisphosphate → CMP + H+ + KDO-lipid IV(A)  (cytosol)
   Genes: WP_010578458.1

5. 3-deoxy-D-manno-octulosonic acid transferase, EC 2.4.99.13
   CMP-3-deoxy-D-manno-octulosonate + KDO-lipid IV(A) → CMP + H+ + KDO(2)-lipid IV(A)  (cytosol)
   Genes: WP_010578458.1

6. Endotoxin Synthesis (lauroyl transferase), EC 2.3.1.241
   Dodecanoyl-ACP (n-C12:0ACP) + KDO(2)-lipid IV(A) → Acyl carrier protein + KDO(2)-lipid IV(A) with laurate  (cytosol)
   Genes: WP_010577637.1

7. UDP-N-acetylglucosamine acyltransferase, EC 2.3.1.129
   (R)-3-Hydroxytetradecanoyl-[acyl-carrier protein] + UDP-N-acetyl-D-glucosamine ⇌ Acyl carrier protein + UDP-3-O-(3-hydroxytetradecanoyl)-N-acetylglucosamine  (cytosol)
   Genes: WP_010577023.1 or (WP_000753030.1 and WP_010577023.1)

8. UDP-2-N-acetylglucose-2,3-diamine acyltransferase
   (R)-3-Hydroxytetradecanoyl-[acyl-carrier protein] + UDP-2-N-acetylglucose-2,3-diamine ⇌ Acyl carrier protein + H+ + UDP-3-N-(3-hydroxytetradecanoyl)-2-N-acetylglucosediamine  (cytosol)
   Genes: WP_010577023.1

9. UDP-3-N-2-N-acetylglucosediamine deacetylase
   H2O + UDP-3-N-(3-hydroxytetradecanoyl)-2-N-acetylglucosediamine → Acetate + UDP-3-N-(3-hydroxytetradecanoyl)-glucose-2,3-diamine  (cytosol)

10. UDP-3-N-(3-hydroxymyristoyl)glucosediamine 2-N-acyltransferase
   (R)-3-Hydroxytetradecanoyl-[acyl-carrier protein] + UDP-3-N-(3-hydroxytetradecanoyl)-glucose-2,3-diamine → Acyl carrier protein + H+ + UDP-2,3-bis(3-hydroxytetradecanoyl)glucosediamine  (cytosol)
   Genes: WP_020983984.1

11. Lipid A disaccaride synthase (glucosediaminyl)
   2,3-Bis(3-hydroxytetradecanoyl)-beta-D-glucosediamine 1-phosphate + UDP-2,3-bis(3-hydroxytetradecanoyl)glucosediamine → H+ + UDP + Lipid A Disaccharide (glucosediaminyl)  (cytosol)
   Genes: WP_078125602.1

12. Tetraacyldisaccharide 4'kinase (glucosediaminyl)
   ATP + Lipid A Disaccharide (glucosediaminyl) → ADP + H+ + 2,3,2'3'-Tetrakis(beta-hydroxymyristoyl)-D-glucosaminyl-1,6-beta-D-glucosediaminyl 1,4'-bisphosphate  (cytosol)
   Genes: WP_020984474.1

13. 3-deoxy-D-manno-octulosonic acid transferase (glucosediaminyl)
   CMP-3-deoxy-D-manno-octulosonate + 2,3,2'3'-Tetrakis(beta-hydroxymyristoyl)-D-glucosaminyl-1,6-beta-D-glucosediaminyl 1,4'-bisphosphate → CMP + H+ + KDO-lipid IV(A) (glucosediaminyl)  (cytosol)

14. 3-deoxy-D-manno-octulosonic acid transferase (glucosediaminyl)
   CMP-3-deoxy-D-manno-octulosonate + KDO-lipid IV(A) (glucosediaminyl) → CMP + H+ + KDO(2)-lipid IV(A) (glucosediaminyl)  (cytosol)

15. Endotoxin Synthesis (lauroyl transferase) (glucosediaminyl)
   Dodecanoyl-ACP (n-C12:0ACP) + KDO(2)-lipid IV(A) (glucosediaminyl) → Acyl carrier protein + KDO(2)-lipid IV(A) with laurate (glucosediaminyl)  (cytosol)

16. Endotoxin Synthesis (myristoyl transferase) (glucosediaminyl)
   Myristoyl-ACP (n-C14:0ACP) + KDO(2)-lipid IV(A) with laurate (glucosediaminyl) → Acyl carrier protein + KDO(2)-lipid (A) (glucosediaminyl)  (cytosol)

17. Heptosyltransferase I (LPS core synthesis) (glucosediaminyl)
   ADP-L-glycero-D-manno-heptose + KDO(2)-lipid (A) (glucosediaminyl) → ADP + H+ + Heptosyl-kdo2-lipidA (glucosediaminyl)  (cytosol)

18. Heptosyltransferase II (LPS core synthesis) (glucosediaminyl)
   ADP-L-glycero-D-manno-heptose + Heptosyl-kdo2-lipidA (glucosediaminyl) → ADP + H+ + Heptosyl-heptosyl-kdo2-lipidA (glucosediaminyl)  (cytosol)
   Genes: WP_020984071.1

19. Glucosyltransferase (LPS core synthesis) (glucosediamine) (glucosyl-(1->4Hep1)-heptosyl-(1->3)-heptosyl-(1->5)-kdo2-lipidA)
   UDPglucose + Heptosyl-heptosyl-kdo2-lipidA (glucosediaminyl) → H+ + UDP + Glucosyl-heptosyl-heptosyl-kdo2-lipidA (glucosediamine)  (cytosol)
   Genes: WP_010576223.1

20. Heptosyltransferase (LPS core synthesis) (glucosediamine) (heptosyl-(1->3Hep2)-glucosyl-(1->4Hep1)-heptosyl-(1->3)-heptosyl-(1->5)-kdo2-lipidA)
   ADP-L-glycero-D-manno-heptose + Glucosyl-heptosyl-heptosyl-kdo2-lipidA (glucosediamine) → ADP + H+ + Heptosyl-glucosyl-heptosyl-heptosyl-kdo2-lipidA (glucosediamine)  (cytosol)

21. Geobacter metallireucens modelified lipid A transport via ABC system (periplasm)
   ATP [cytosol] + H2O [cytosol] + Heptosyl-glucosyl-heptosyl-heptosyl-kdo2-lipidA (glucosediamine) [cytosol] → ADP [cytosol] + H+ [cytosol] + Phosphate [cytosol] + Heptosyl-glucosyl-heptosyl-heptosyl-kdo2-lipidA (glucosediamine) [periplasm]
   Genes: WP_051201251.1

22. 4-amino-4-deoxy-L-arabinotransferase (LPS lipid A modification, periplasmic face of membrane))
   Undecaprenyl phosphate-4-amino-4-deoxy-L-arabinose + Heptosyl-glucosyl-heptosyl-heptosyl-kdo2-lipidA (glucosediamine) → Undecaprenyl phosphate + 4-Amino-4-deoxy-L-arabinose modified core oligosaccharide lipid A (G. metallireducens, variant 2)  (periplasm)
   Genes: WP_020984561.1

23. G. metallireducens core lipid A transport via ABC system (periplasm to extracellular)
   ATP [cytosol] + H2O [cytosol] + 4-Amino-4-deoxy-L-arabinose modified core oligosaccharide lipid A (G. metallireducens, variant 2) [periplasm] → ADP [cytosol] + H+ [cytosol] + Phosphate [cytosol] + 4-Amino-4-deoxy-L-arabinose modified core oligosaccharide lipid A (G. metallireducens, variant 2) [extracellular space]

24. Undecaprenyl phosphate transport (cytoplasm to periplasm)
   Undecaprenyl phosphate [periplasm] → Undecaprenyl phosphate [cytosol]

25. Galactosyltransferase LPS O antigen biosynthesis
   Undecaprenyl phosphate + UDPgalactose → UMP + Undecaprenyl-diphosphate-galactose  (cytosol)

26. Rhamnosyl transferase LPS O antigen biosynthesis
   DTDP-L-rhamnose + Undecaprenyl-diphosphate-galactose → DTDP + H+ + Undecaprenyl-diphosphate-galactose-rhamnose  (cytosol)

27. Mannosyl transferase LPS O antigen biosynthesis
   GDP-D-mannose + Undecaprenyl-diphosphate-galactose-rhamnose → GDP + H+ + Undecaprenyl-diphosphate-galactose-rhamnose-mannose  (cytosol)

28. Abequosyl transferase LPS O antigen biosynthesis
   Undecaprenyl-diphosphate-galactose-rhamnose-mannose + CDP-abequose → CDP + H+ + Undecaprenyl diphosphate galactose-rhamnose-mannose-abequose  (cytosol)

29. UDP-N-2,N-3-di-(3-hydroxyacyl)glucosediamine pyrophosphatase
   H2O + UDP-2,3-bis(3-hydroxytetradecanoyl)glucosediamine → 2 H+ + UMP + 2,3-Bis(3-hydroxytetradecanoyl)-beta-D-glucosediamine 1-phosphate  (cytosol)

30. UDP-3-O-acetylglucosamine deacetylase, EC 3.5.1.108
   H2O + UDP-3-O-(3-hydroxytetradecanoyl)-N-acetylglucosamine → Acetate + UDP-3-O-(3-hydroxytetradecanoyl)-D-glucosamine  (cytosol)
   Genes: WP_010578938.1

31. UDP-3-O-(3-hydroxymyristoyl)glucosamine acyltransferase, EC 2.3.1.191
   (R)-3-Hydroxytetradecanoyl-[acyl-carrier protein] + UDP-3-O-(3-hydroxytetradecanoyl)-D-glucosamine → Acyl carrier protein + H+ + UDP-2,3-bis(3-hydroxytetradecanoyl)glucosamine  (cytosol)
   Genes: WP_020983984.1 or WP_020985300.1

32. Lipid A disaccaride synthase, EC 2.4.1.182
   2,3-Bis(3-hydroxytetradecanoyl)-beta-D-glucosaminyl 1-phosphate + UDP-2,3-bis(3-hydroxytetradecanoyl)glucosamine → H+ + Lipid A Disaccharide + UDP  (cytosol)
   Genes: WP_078125602.1

33. Tetraacyldisaccharide 4'kinase, EC 2.7.1.130
   ATP + Lipid A Disaccharide → ADP + H+ + 2,3,2'3'-Tetrakis(beta-hydroxymyristoyl)-D-glucosaminyl-1,6-beta-D-glucosamine 1,4'-bisphosphate  (cytosol)
   Genes: WP_020984474.1

34. UDP-sugar hydrolase, EC 3.6.1.54
   H2O + UDP-2,3-bis(3-hydroxytetradecanoyl)glucosamine → 2 H+ + 2,3-Bis(3-hydroxytetradecanoyl)-beta-D-glucosaminyl 1-phosphate + UMP  (cytosol)

35. Endotoxin Synthesis (myristoyl transferase), EC 2.3.1.243
   KDO(2)-lipid IV(A) with laurate + Myristoyl-ACP (n-C14:0ACP) → Acyl carrier protein + KDO(2)-lipid (A)  (cytosol)

36. Heptosyltransferase I (LPS core synthesis), EC 2.4
   ADP-L-glycero-D-manno-heptose + KDO(2)-lipid (A) → ADP + H+ + Heptosyl-kdo2-lipidA  (cytosol)

37. Heptosyltransferase II (LPS core synthesis), EC 2
   ADP-L-glycero-D-manno-heptose + Heptosyl-kdo2-lipidA → ADP + H+ + Heptosyl-heptosyl-kdo2-lipidA  (cytosol)
   Genes: WP_020984071.1

38. Glucosyltransferase (LPS core synthesis) (glucosyl-(1->4Hep1)-heptosyl-(1->3)-heptosyl-(1->5)-kdo2-lipidA)
   Heptosyl-heptosyl-kdo2-lipidA + UDPglucose → H+ + UDP + Glucosyl-heptosyl-heptosyl-kdo2-lipidA  (cytosol)
   Genes: WP_010576223.1

39. Heptosyltransferase (LPS core synthesis) (heptosyl-(1->3Hep2)-glucosyl-(1->4Hep1)-heptosyl-(1->3)-heptosyl-(1->5)-kdo2-lipidA)
   ADP-L-glycero-D-manno-heptose + Glucosyl-heptosyl-heptosyl-kdo2-lipidA → ADP + H+ + Heptosyl-glucosyl-heptosyl-heptosyl-kdo2-lipidA  (cytosol)

40. Geobacter metallireucens modelified lipid A transport via ABC system (periplasm)
   ATP [cytosol] + H2O [cytosol] + Heptosyl-glucosyl-heptosyl-heptosyl-kdo2-lipidA [cytosol] → ADP [cytosol] + H+ [cytosol] + Phosphate [cytosol] + Heptosyl-glucosyl-heptosyl-heptosyl-kdo2-lipidA [periplasm]
   Genes: WP_051201251.1

41. 4-amino-4-deoxy-L-arabinotransferase (LPS lipid A modification, periplasmic face of membrane))
   Undecaprenyl phosphate-4-amino-4-deoxy-L-arabinose + Heptosyl-glucosyl-heptosyl-heptosyl-kdo2-lipidA → Undecaprenyl phosphate + 4-Amino-4-deoxy-L-arabinose modified core oligosaccharide lipid A (G. metallireducens, variant 1)  (periplasm)
   Genes: WP_020984561.1

42. G. metallireducens core lipid A transport via ABC system (periplasm to extracellular)
   ATP [cytosol] + H2O [cytosol] + 4-Amino-4-deoxy-L-arabinose modified core oligosaccharide lipid A (G. metallireducens, variant 1) [periplasm] → ADP [cytosol] + H+ [cytosol] + Phosphate [cytosol] + 4-Amino-4-deoxy-L-arabinose modified core oligosaccharide lipid A (G. metallireducens, variant 1) [extracellular space]

43. Lipid A transport via ABC system (periplasm)
   ATP [cytosol] + H2O [cytosol] + KDO(2)-lipid (A) [cytosol] → ADP [cytosol] + H+ [cytosol] + Phosphate [cytosol] + KDO(2)-lipid (A) [periplasm]
   Genes: WP_051201251.1

44. Lipid A transport via ABC system (periplasm to extracellular)
   ATP [cytosol] + H2O [cytosol] + KDO(2)-lipid (A) [periplasm] → ADP [cytosol] + H+ [cytosol] + Phosphate [cytosol] + KDO(2)-lipid (A) [extracellular space]

45. Sedoheptulose 7-phosphate isomerase, EC 5.3.1.28
   Sedoheptulose 7-phosphate → D-Glycero-D-manno-heptose 7-phosphate  (cytosol)
   Genes: WP_010578083.1 or WP_010578411.1

46. D-glycero-D-manno-heptose 7-phosphate kinase
   ATP + D-Glycero-D-manno-heptose 7-phosphate → ADP + D-Glycero-D-manno-heptose 1,7-bisphosphate + H+  (cytosol)
   Genes: WP_010579016.1 or WP_010579017.1

47. D-glycero-D-manno-heptose 1,7-bisphosphate phosphatase
   D-Glycero-D-manno-heptose 1,7-bisphosphate + H2O → D-Glycero-D-manno-heptose 1-phosphate + Phosphate  (cytosol)

48. D-glycero-D-manno-hepose 1-phosphate adenyltransferase, EC 2.7.7.70
   ATP + D-Glycero-D-manno-heptose 1-phosphate + H+ → ADP-D-glycero-D-manno-heptose + Diphosphate  (cytosol)
   Genes: WP_010579016.1 or WP_010579017.1

49. ADP-D-glycero-D-manno-heptose epimerase, EC 5.1.3.20
   ADP-D-glycero-D-manno-heptose → ADP-L-glycero-D-manno-heptose  (cytosol)
   Genes: WP_010578958.1 or WP_020985000.1

50. UDP-N-acetylglucosamine 3-dehydrogenase, NAD-dependent
   Nicotinamide adenine dinucleotide + UDP-N-acetyl-D-glucosamine ⇌ H+ + Nicotinamide adenine dinucleotide - reduced + UDP-2-acetamido-2-deoxy-alpha-D-ribo-hexopyranos-3-ulose  (cytosol)
   Genes: WP_010577000.1

51. UDP-2-acetamido-2-deoxy-alpha-D-ribo-hexopyranos-3-ulose 3-aminotransferase
   L-Glutamate + UDP-2-acetamido-2-deoxy-alpha-D-ribo-hexopyranos-3-ulose ⇌ 2-Oxoglutarate + UDP-2-N-acetylglucose-2,3-diamine  (cytosol)
   Genes: WP_020984867.1

52. UDP-4''-ketopentose:UDP-4-amino-4-deoxy-L-arabinose aminotransferase, EC 2.6.1.87
   L-Glutamate + UDP-4-keto-pyranose ⇌ 2-Oxoglutarate + Uridine 5''-diphospho-{beta}-4-deoxy-4-amino-L-arabinose  (cytosol)
   Genes: WP_010576069.1 or WP_010577665.1 or WP_020984843.1

53. UDP-glucuronate C-4'' decarboxylase, EC 1.1.1.305
   Nicotinamide adenine dinucleotide + UDP-D-glucuronate → CO2 + Nicotinamide adenine dinucleotide - reduced + UDP-4-keto-pyranose  (cytosol)

54. Transport (cytoplasm to periplasm)
   Undecaprenyl phosphate-4-amino-4-deoxy-L-arabinose [cytosol] → Undecaprenyl phosphate-4-amino-4-deoxy-L-arabinose [periplasm]

Subsystem: Lipopolysaccharide Biosynthesis / Recycling